L-arginine biosynthesis in Tumebacillus permanentifrigoris

Class: Amino-acid biosynthesis. Proteins placed by automatic annotation (unreviewed entries).

Sub-pathway: N(2)-acetyl-L-ornithine from L-glutamate
Step 1 of 4: amino-acid N-acetyltransferase (EC 2.3.1.1); glutamate N-acetyltransferase (EC 2.3.1.35). Genes: argJ (C7459_1138, A0A316D5Y1)
  L-glutamate + acetyl-CoA = N-acetyl-L-glutamate + CoA + H(+) [RHEA:24292]
  N(2)-acetyl-L-ornithine + L-glutamate = N-acetyl-L-glutamate + L-ornithine [RHEA:15349]
Step 2 of 4: acetylglutamate kinase (EC 2.7.2.8). Genes: argB (C7459_1139, A0A316D707)
  N-acetyl-L-glutamate + ATP = N-acetyl-L-glutamyl 5-phosphate + ADP [RHEA:14629]
Step 3 of 4: N-acetyl-gamma-glutamyl-phosphate reductase (EC 1.2.1.38). Genes: argC (C7459_1137, A0A316D5X2)
  N-acetyl-L-glutamate 5-semialdehyde + phosphate + NADP(+) = N-acetyl-L-glutamyl 5-phosphate + NADPH + H(+) [RHEA:21588]
Step 4 of 4: acetylornithine transaminase (EC 2.6.1.11). Genes: argD (C7459_11310, A0A316D5Q6)
  N(2)-acetyl-L-ornithine + 2-oxoglutarate = N-acetyl-L-glutamate 5-semialdehyde + L-glutamate [RHEA:18049]

Sub-pathway: carbamoyl phosphate from bicarbonate
Step 1 of 1: carbamoyl-phosphate synthase (glutamine-hydrolyzing) (EC 6.3.5.5). Genes: carA (C7459_1317, A0A316D286), carA (C7459_109224, A0A316DUW5)
  hydrogencarbonate + L-glutamine + 2 ATP + H2O = carbamoyl phosphate + L-glutamate + 2 ADP + phosphate + 2 H(+) [RHEA:18633]
  L-glutamine + H2O = L-glutamate + NH4(+) [RHEA:15889]
Step 1 of 1: carbamoyl-phosphate synthase (glutamine-hydrolyzing) (EC 6.3.5.5); carbamoyl-phosphate synthase (ammonia) (EC 6.3.4.16). Genes: carB (C7459_1316, A0A316D3S2), carB (C7459_109223, A0A316DAN3)
  hydrogencarbonate + L-glutamine + 2 ATP + H2O = carbamoyl phosphate + L-glutamate + 2 ADP + phosphate + 2 H(+) [RHEA:18633]
  hydrogencarbonate + NH4(+) + 2 ATP = carbamoyl phosphate + 2 ADP + phosphate + 2 H(+) [RHEA:18029]

Sub-pathway: L-arginine from L-ornithine and carbamoyl phosphate
Step 2 of 3: argininosuccinate synthase (EC 6.3.4.5). Genes: argG (C7459_1314, A0A316D2J4)
  L-citrulline + L-aspartate + ATP = 2-(N(omega)-L-arginino)succinate + AMP + diphosphate + H(+) [RHEA:10932]
Step 3 of 3: argininosuccinate lyase (EC 4.3.2.1). Genes: argH (C7459_1313, A0A316D6P1)
  2-(N(omega)-L-arginino)succinate = fumarate + L-arginine [RHEA:24020]

Not placed at a step:
Other members. Genes: argR (C7459_11074, A0A316D8Y2)
